Organism: Tarenaya hassleriana
Source: MapMan bin assignment (PLAZA 5.0)

Protein kinase (5):
THA.LOC104815676, THA.LOC104824835, THA.LOC104807729, THA.LOC104822682, THA.LOC104805103

Protein kinase (4):
THA.LOC104804408, THA.LOC104806776, THA.LOC104807159, THA.LOC104816172

Kinase inhibitor (3):
THA.LOC104804561, THA.LOC104806943, THA.LOC109116829

Signalling protein kinase (12):
THA.LOC104804310, THA.LOC104805670, THA.LOC104806106, THA.LOC104806924, THA.LOC104807390, THA.LOC104810740, THA.LOC104814101, THA.LOC104816229, THA.LOC104819680, THA.LOC104823272, THA.LOC104823395, THA.LOC104823582

MapMan bin: Phytohormone action > brassinosteroid > perception and signal transduction > receptor complex
Identifier: 11.3.2.1
Parent bin: Phytohormone action > brassinosteroid > perception and signal transduction
Child terms with annotated genes: Phytohormone action > brassinosteroid > perception and signal transduction > receptor complex > receptor protein kinase (BRI/BRL) (5); Phytohormone action > brassinosteroid > perception and signal transduction > receptor complex > co-receptor protein kinase (BAK/SERK) (4); Phytohormone action > brassinosteroid > perception and signal transduction > receptor complex > receptor kinase inhibitor (BKI) (3); Phytohormone action > brassinosteroid > perception and signal transduction > receptor complex > signalling protein kinase (BSK) (12)
